# Autophagy - animal - Poecilia mexicana (shortfin molly)
KEGG pathway pmei04140
Organism: Poecilia mexicana (shortfin molly) (Eukaryotes > Animals > Fishes > other Teleostei)
Genes are placed on KEGG's reference pathway by orthology. The organism may not use every step.
Class: Cellular Processes > Transport and catabolism

Interactions and regulation (reference wiring, genes placed by orthology):
  Key: -> activation, -| inhibition, => induced expression, =| repressed expression, --- binding, -+- dissociation, ..> indirect effect, -/- lost interaction, ... state change.
  the complex of igf1ra/106920161 [IGF1R] + ins/insb -> irs2b group (irs2b, irs4b, 106904791 [IRS1], 106934130 [IRS1], 106906991 [IRS2])
  the complex of igf1ra/106920161 [IGF1R] + ins/insb -> hras group (hras, kras, mrasa, rras2, 106931194 [KRAS], 106911171 [RRAS2], 106911877 [RRAS2], 106912827 [RRAS2]) (indirect effect)
  irs2b group -> pik3cd group (pik3cd, pik3ca, pik3cb, pik3r2, pik3r3b, pik3r1, 106906548 [PIK3CA_B_D], 106920607 [PIK3CA_B_D], 106907915 [PIK3R1_2_3], 106919021 [PIK3R1_2_3], 106928883 [PIK3R1_2_3])
  pik3cd group -> Phosphatidylinositol-3,4,5-trisphosphate (phosphorylation)
  Phosphatidylinositol-3,4,5-trisphosphate -> pdpk1b/106907644 [PDPK1]
  pdpk1b/106907644 [PDPK1] -> akt1 group (akt1, akt3a, akt2, akt3b) (phosphorylation)
  akt1 group -| the complex of tsc2 + tsc1b/tsc1a (phosphorylation)
  the complex of tsc2 + tsc1b/tsc1a -| rheb/rhebl1
  rheb/rhebl1 -> the complex of rptor + deptor/106905589 [DEPTOR] + mtor + akt1s1 + mlst8
  the complex of rptor + deptor/106905589 [DEPTOR] + mtor + akt1s1 + mlst8 -> igbp1; rps6kb1a/rps6kb1b/106909743 [RPS6KB]
  the complex of rptor + deptor/106905589 [DEPTOR] + mtor + akt1s1 + mlst8 -| ulk1b group (ulk1b, ulk1a, ulk2, 106910166 [ULK2]); atg13 (phosphorylation)
  rps6kb1a/rps6kb1b/106909743 [RPS6KB] -| irs2b group (indirect effect)
  igbp1 -> ppp2cab/106904529 [PPP2C]/106925647 [PPP2C]
  ppp2cab/106904529 [PPP2C]/106925647 [PPP2C] -| ulk1b group (dephosphorylation)
  ulk1b group -> atg2b/atg2a; rb1cc1; atg13; becn1; ambra1b; smcr8b/smcr8a (phosphorylation)
  ulk1b group -> atg14
  ulk1b group --- atg101
  atg13 -> atg9b/atg9a; atg14
  atg13 --- rb1cc1; atg101
  rb1cc1 -> atg16l1/atg16l2
  atg14 -> nrbf2b
  atg14 --- becn1
  becn1 -> nrbf2b; pik3c3
  nrbf2b -> pik3c3
  pik3c3 -> 1-Phosphatidyl-D-myo-inositol (phosphorylation)
  atg2b/atg2a --- wipi1 group (wipi1, wipi2, wdr45b, wdr45)
  wipi1 group -> atg16l1/atg16l2
  ambra1b -> becn1 (phosphorylation)
  ambra1b -> traf6
  traf6 -> ulk1b group (ubiquitination)
  hras group -> pdpk1b/106907644 [PDPK1] (indirect effect)
  hras group -> raf1a
  raf1a -> map2k1/map2k2a (phosphorylation)
  map2k1/map2k2a -> mapk3/mapk1 (phosphorylation)
  mapk3/mapk1 -> the complex of tsc2 + tsc1b/tsc1a (phosphorylation)
  ptenb/ptena -| Phosphatidylinositol-3,4,5-trisphosphate (dephosphorylation)
  deptor/106905589 [DEPTOR] -| mtor
  the complex of tbk1 + tank -> smcr8b/smcr8a (phosphorylation)
  the complex of c9orf72 + wdr41 + smcr8b/smcr8a -> rab8a/rab42a/106929578 [RAB8A]
  rab8a/rab42a/106929578 [RAB8A] --- GDP
  c9orf72 --- ulk1b group; atg13; rb1cc1
  rab8a/rab42a/106929578 [RAB8A] --- GTP
  rab8a/rab42a/106929578 [RAB8A] -> sqstm1
  hif1aa/hif1al -> 106904401 [DDIT4]; bnip4/106912535 [BNIP3] (indirect effect)
  bnip4/106912535 [BNIP3] -| rheb/rhebl1; the complex of bcl2b + bcl2l1
  the complex of bcl2b + bcl2l1 -| becn1
  106904401 [DDIT4] -> the complex of tsc2 + tsc1b/tsc1a
  prkcdb/prkcda -> mapk8a group (mapk8a, mapk10, mapk9, mapk8b)
  mapk8a group -| the complex of bcl2b + bcl2l1 (phosphorylation)
  the complex of rraga + rragca/106908914 [RRAGC_D] -> the complex of rptor + deptor/106905589 [DEPTOR] + mtor + akt1s1 + mlst8
  mlst8 --- mtor
  stk11/106933334 [STK11] -> prkaa1/prkaa2 (phosphorylation)
  prkaa1/prkaa2 -> the complex of tsc2 + tsc1b/tsc1a (phosphorylation)
  prkaa1/prkaa2 -| rptor (phosphorylation)
  rptor --- mtor
  camkk2 -> prkaa1/prkaa2 (phosphorylation)
  106921645 [MAP3K7] -> prkaa1/prkaa2 (phosphorylation)
  prkacaa group (prkacaa, prkacab, prkacba, prkacbb, 106930009 [PKA]) -| prkaa1/prkaa2; ulk1b group; atg13; gabarap group (gabarap, gabarapl2, map1lc3a, map1lc3c, map1lc3b, map1lc3cl, 106908845 [GABARAP], 106916568 [GABARAP]) (phosphorylation)
  prkacaa group -> akt1s1 (phosphorylation)
  akt1s1 -| mtor; rptor
  itpr1/106908051 [ITPR1] -| becn1
  tp53inp2b -> gabarap group
  stx17 -> atg14
  supt20h -> atg9b/atg9a
  sh3glb1a/106912980 [SH3GLB1] -> uvrag; atg9b/atg9a
  uvrag -| atg14 (indirect effect)
  uvrag -> rubcn; becn1
  rubcn -| pik3c3 (indirect effect)
  ern2/ern1 -> mapk8a group (indirect effect)
  eif2ak3 -> eif2s1b (phosphorylation)
  eif2ak4 -> eif2s1b (phosphorylation)
  dapk2a group (dapk2a, dapk1, dapk3, dapk2b, 106911224 [DAPK]) -> becn1 (phosphorylation)
  badb -| the complex of bcl2b + bcl2l1
  hmgb1a/hmgb1b -> becn1
  pik3r4 -> pik3c3
  mtmr3/mtmr4 -| 1-Phosphatidyl-1D-myo-inositol 3-phosphate (dephosphorylation)
  1-Phosphatidyl-1D-myo-inositol 3-phosphate -> wipi1 group; 106914181 [ZFYVE1]
  mtmr14 -| 1-Phosphatidyl-1D-myo-inositol 3-phosphate (dephosphorylation)
  atg7/106911936 [ATG7] -> atg12; gabarap group
  atg12 --- atg5
  atg10 -> atg12
  atg16l1/atg16l2 --- the complex of atg5 + atg12
  106927668 [RAB33B] -> atg16l1/atg16l2
  the complex of atg12 + atg5 + atg16l1/atg16l2 -> atg3
  the complex of atg12 + atg5 + atg16l1/atg16l2 -> gabarap group (indirect effect)
  atg3 -> gabarap group
  prkcq -> gabarap group (indirect effect)
  atg4da group (atg4da, atg4c, atg4b, 106927651 [ATG4]) -> gabarap group
  cflar -| atg3
  Phosphatidylethanolamine --- gabarap group
  gabarap group --- sqstm1 group (sqstm1, nbr1a, optn, calcoco2, tax1bp1a, tax1bp1b, wdfy3)
  sqstm1 group --- uba52/rps27a/ubb
  stx17 --- snap29
  ykt6 --- snap29
  snap29 --- stx7l
  gabarap group --- epg5; plekhm1; vps11 group (vps11, vps16, vps18, vps33a, vps39, vps41); birc6; gorasp1a
  epg5 --- rab7a/106905591 [RAB7A]/106929788 [RAB7A]
  gorasp1a --- lamp2/lamp1b/lamp1a
  vps11 group --- rab7a/106905591 [RAB7A]/106929788 [RAB7A]
  plekhm1 --- rab7a/106905591 [RAB7A]/106929788 [RAB7A]

Genes:
  pik3c3 (106932178): phosphatidylinositol 3-kinase catalytic subunit type 3 [K00914; EC 2.7.1.137]
  106906548: phosphatidylinositol 4,5-bisphosphate 3-kinase catalytic subunit alpha isoform-like [K00922; EC 2.7.1.153]
  pik3cd (106917126): phosphatidylinositol 4,5-bisphosphate 3-kinase catalytic subunit delta isoform isoform X1 [K00922; EC 2.7.1.153]
  106920607: phosphatidylinositol 4,5-bisphosphate 3-kinase catalytic subunit alpha isoform [K00922; EC 2.7.1.153]
  pik3ca (106928990): phosphatidylinositol 4,5-bisphosphate 3-kinase catalytic subunit alpha isoform-like [K00922; EC 2.7.1.153]
  pik3cb (106930552): phosphatidylinositol 4,5-bisphosphate 3-kinase catalytic subunit beta isoform [K00922; EC 2.7.1.153]
  ptenb (106908005): phosphatidylinositol 3,4,5-trisphosphate 3-phosphatase and dual-specificity protein phosphatase PTEN-like isoform X1 [K01110; EC 3.1.3.16, 3.1.3.48, 3.1.3.67]
  ptena (106929121): phosphatidylinositol 3,4,5-trisphosphate 3-phosphatase and dual-specificity protein phosphatase PTEN isoform X1 [K01110; EC 3.1.3.16, 3.1.3.48, 3.1.3.67]
  ctsba (106906469): cathepsin B-like [K01363; EC 3.4.22.1]
  ctsbb (106928312): cathepsin B-like [K01363; EC 3.4.22.1]
  ctsl.1 (106903697): cathepsin L1-like [K01365; EC 3.4.22.15]
  106905985: cathepsin L1-like [K01365; EC 3.4.22.15]
  106905986: cathepsin L1-like [K01365; EC 3.4.22.15]
  106905987: cathepsin L1-like [K01365; EC 3.4.22.15]
  106905989: cathepsin L1-like [K01365; EC 3.4.22.15]
  cts12 (106919631): cathepsin L1-like [K01365; EC 3.4.22.15]
  napsa (106908427): cathepsin D-like [K01379; EC 3.4.23.5]
  ctsd (106924557): cathepsin D [K01379; EC 3.4.23.5]
  badb (106916906): bcl2-associated agonist of cell death isoform X1 [K02158]
  bcl2b (106919799): apoptosis regulator Bcl-2 isoform X1 [K02161]
  106907915: phosphoinositide-3-kinase regulatory subunit alpha/beta/delta [K02649]
  pik3r2 (106908122): phosphoinositide-3-kinase regulatory subunit alpha/beta/delta [K02649]
  pik3r3b (106910271): phosphoinositide-3-kinase regulatory subunit alpha/beta/delta [K02649]
  pik3r1 (106917051): phosphoinositide-3-kinase regulatory subunit alpha/beta/delta [K02649]
  106919021: phosphoinositide-3-kinase regulatory subunit alpha/beta/delta [K02649]
  106928883: phosphoinositide-3-kinase regulatory subunit alpha/beta/delta [K02649]
  hras (106917342): GTPase HRas [K02833]
  uba52 (106922738): ubiquitin-60S ribosomal protein L40 [K02927]
  rps27a (106906423): ubiquitin-40S ribosomal protein S27a [K02977]
  traf6 (106907132): TNF receptor-associated factor 6 [K03175; EC 2.3.2.27]
  eif2s1b (106926837): eukaryotic translation initiation factor 2 subunit 1 [K03237]
  prkacaa (106906228): cAMP-dependent protein kinase catalytic subunit alpha isoform X1 [K04345; EC 2.7.11.11]
  prkacab (106922057): cAMP-dependent protein kinase catalytic subunit alpha [K04345; EC 2.7.11.11]
  prkacba (106923625): cAMP-dependent protein kinase catalytic subunit alpha-like isoform X1 [K04345; EC 2.7.11.11]
  106930009: cAMP-dependent protein kinase catalytic subunit alpha-like [K04345; EC 2.7.11.11]
  prkacbb (106931018): cAMP-dependent protein kinase catalytic subunit beta-like isoform X1 [K04345; EC 2.7.11.11]
  raf1a (106904980): RAF proto-oncogene serine/threonine-protein kinase isoform X1 [K04366; EC 2.7.11.1]
  map2k1 (106924888): dual specificity mitogen-activated protein kinase kinase 1 [K04368; EC 2.7.12.2]
  map2k2a (106915816): dual specificity mitogen-activated protein kinase kinase 2 [K04369; EC 2.7.12.2]
  mapk3 (106906981): mitogen-activated protein kinase 1-like [K04371; EC 2.7.11.24]
  mapk1 (106919524): mitogen-activated protein kinase 1 [K04371; EC 2.7.11.24]
  106904529: serine/threonine-protein phosphatase 2A catalytic subunit beta isoform [K04382; EC 3.1.3.16]
  ppp2cab (106916701): serine/threonine-protein phosphatase 2A catalytic subunit alpha isoform [K04382; EC 3.1.3.16]
  106925647: serine/threonine-protein phosphatase 2A catalytic subunit beta isoform-like [K04382; EC 3.1.3.16]
  106921645: mitogen-activated protein kinase kinase kinase 7-like isoform X1 [K04427; EC 2.7.11.25]
  mapk8a (106915127): mitogen-activated protein kinase 8-like isoform X1 [K04440; EC 2.7.11.24]
  mapk10 (106917997): mitogen-activated protein kinase 10 isoform X1 [K04440; EC 2.7.11.24]
  mapk9 (106920878): mitogen-activated protein kinase 9-like isoform X1 [K04440; EC 2.7.11.24]
  mapk8b (106924329): mitogen-activated protein kinase 8 isoform X1 [K04440; EC 2.7.11.24]
  akt1 (106913936): RAC-alpha serine/threonine-protein kinase [K04456; EC 2.7.11.1]
  akt3a (106927524): RAC-gamma serine/threonine-protein kinase [K04456; EC 2.7.11.1]
  akt2 (106932106): RAC-beta serine/threonine-protein kinase [K04456; EC 2.7.11.1]
  akt3b (106933633): RAC-gamma serine/threonine-protein kinase-like isoform X1 [K04456; EC 2.7.11.1]
  ins (106908579): insulin [K04526]
  insb (106928221): insulin [K04526]
  bcl2l1 (106905594): bcl-2-like protein 1 [K04570]
  bcl2l1 (106933640): LOW QUALITY PROTEIN: bcl-2-like protein 1 [K04570]
  106909743: ribosomal protein S6 kinase beta-2-like isoform X1 [K04688; EC 2.7.11.1]
  rps6kb1a (106919496): ribosomal protein S6 kinase beta-1-like [K04688; EC 2.7.11.1]
  rps6kb1b (106928688): ribosomal protein S6 kinase beta-1-like [K04688; EC 2.7.11.1]
  cflar (106922760): CASP8 and FADD-like apoptosis regulator isoform X1 [K04724]
  106908051: inositol 1,4,5-trisphosphate receptor type 1-like isoform X1 [K04958]
  itpr1 (106932289): inositol 1,4,5-trisphosphate receptor type 1 isoform X1 [K04958]
  igf1ra (106915580): insulin-like growth factor 1 receptor [K05087; EC 2.7.10.1]
  106920161: insulin-like growth factor 1 receptor isoform X1 [K05087; EC 2.7.10.1]
  tbk1 (106917087): serine/threonine-protein kinase TBK1 [K05410; EC 2.7.11.10]
  prkcdb (106931356): protein kinase C delta type-like [K06068; EC 2.7.11.13]
  prkcda (106931995): protein kinase C delta type [K06068; EC 2.7.11.13]
  106907644: 3-phosphoinositide-dependent protein kinase 1-like isoform X1 [K06276; EC 2.7.11.1]
  pdpk1b (106911720): 3-phosphoinositide-dependent protein kinase 1-like isoform X1 [K06276; EC 2.7.11.1]
  lamp2 (106915299): lysosome-associated membrane glycoprotein 2 isoform X1 [K06528]
  lamp1b (106925187): lysosome-associated membrane glycoprotein 1-like [K06528]
  lamp1a (106927316): lysosome-associated membrane glycoprotein 1 [K06528]
  106906991: insulin receptor substrate 2 [K07187]
  irs2b (106927476): insulin receptor substrate 2 [K07187]
  irs4b (106929252): insulin receptor substrate 2 [K07187]
  prkaa1 (106924337): 5'-AMP-activated protein kinase catalytic subunit alpha-1 [K07198; EC 2.7.11.31]
  prkaa2 (106926166): 5'-AMP-activated protein kinase catalytic subunit alpha-2 [K07198; EC 2.7.11.31]
  mtor (106934105): serine/threonine-protein kinase mTOR isoform X1 [K07203; EC 2.7.11.1]
  rptor (106921793): regulatory-associated protein of mTOR isoform X1 [K07204]
  tsc1b (106906339): tuberous sclerosis 1 [K07206]
  tsc1a (106910681): tuberous sclerosis 1 [K07206]
  tsc2 (106917577): tuberin isoform X1 [K07207]
  rheb (106904726): Ras homolog enriched in brain [K07208]
  rhebl1 (106906312): GTPase RhebL1 [K07208]
  rheb (106929365): GTP-binding protein Rheb [K07208]
  stk11 (106905428): serine/threonine-protein kinase STK11 [K07298; EC 2.7.11.1]
  106933334: serine/threonine-protein kinase STK11-like [K07298; EC 2.7.11.1]
  camkk2 (106918312): calcium/calmodulin-dependent protein kinase kinase 2 [K07359; EC 2.7.11.17]
  kras (106916041): GTPase KRas isoform X1 [K07827]
  106931194: GTPase KRas [K07827]
  106911171: Ras-related protein R-Ras2 [K07830]
  106911877: Ras-related protein R-Ras2 [K07830]
  rras2 (106912093): Ras-related protein R-Ras2 [K07830]
  106912827: Ras-related protein R-Ras2 [K07830]
  mrasa (106926215): ras-related protein M-Ras [K07831]
  106905591: ras-related protein Rab-7a-like [K07897; EC 3.6.5.2]
  106929788: ras-related protein Rab-7a [K07897; EC 3.6.5.2]
  rab7a (106933604): ras-related protein Rab-7a [K07897; EC 3.6.5.2]
  rab8a (106914769): ras-related protein Rab-8A [K07901]
  106929578: ras-related protein Rab-8A [K07901]
  106927668: ras-related protein Rab-33B-like [K07920]
  rab42a (106925943): ras-related protein Rab-39B-like [K07925]
  mlst8 (106908932): target of rapamycin complex subunit LST8 [K08266]
  hif1aa (106918273): hypoxia-inducible factor 1-alpha [K08268]
  hif1al (106922813): hypoxia-inducible factor 3-alpha-like isoform X1 [K08268]
  ulk2 (106905035): serine/threonine-protein kinase ULK2-like [K08269; EC 2.7.11.1]
  106910166: serine/threonine-protein kinase ULK2-like [K08269; EC 2.7.11.1]
  106904401: DNA damage-inducible transcript 4 protein-like [K08270]
  atg13 (106926552): autophagy-related protein 13 [K08331]
  pik3r4 (106911059): phosphoinositide 3-kinase regulatory subunit 4 isoform X1 [K08333; EC 2.7.11.1]
  becn1 (106907646): beclin-1 isoform X1 [K08334]
  atg12 (106916553): ubiquitin-like protein ATG12 [K08336]
  atg7 (106907352): ubiquitin-like modifier-activating enzyme ATG7 [K08337]
  106911936: ubiquitin-like modifier-activating enzyme ATG7 [K08337]
  atg5 (106909210): autophagy-related protein 5 [K08339]
  106908845: gamma-aminobutyric acid receptor-associated protein-like 2 [K08341]
  106916568: gamma-aminobutyric acid receptor-associated protein-like 1 [K08341]
  gabarap (106919130): gamma-aminobutyric acid receptor-associated protein [K08341]
  gabarapl2 (106933752): gamma-aminobutyric acid receptor-associated protein-like 2 [K08341]
  atg4da (106914605): cysteine protease ATG4 [K08342; EC 3.4.22.-]
  atg4c (106919405): cysteine protease ATG4 [K08342; EC 3.4.22.-]
  atg4b (106925047): cysteine protease ATG4 [K08342; EC 3.4.22.-]
  106927651: cysteine protease ATG4 [K08342; EC 3.4.22.-]
  atg3 (106932273): ubiquitin-like-conjugating enzyme ATG3 isoform X1 [K08343]
  stx7l (106923205): syntaxin 7 [K08488]
  stx17 (106923149): syntaxin 17 [K08491]
  snap29 (106926614): synaptosomal-associated protein 29 [K08509]
  ykt6 (106929040): synaptobrevin homolog YKT6 [K08516]
  ubb (106933200): ubiquitin B/C [K08770]
  dapk2a (106905293): death-associated protein kinase 3-like [K08803; EC 2.7.11.1]
  dapk1 (106905984): death-associated protein kinase 1 isoform X1 [K08803; EC 2.7.11.1]
  106911224: death-associated protein kinase 2-like [K08803; EC 2.7.11.1]
  dapk3 (106916188): death-associated protein kinase 3 [K08803; EC 2.7.11.1]
  dapk2b (106926806): death-associated protein kinase [K08803; EC 2.7.11.1]
  ern2 (106906027): serine/threonine-protein kinase/endoribonuclease IRE1-like isoform X1 [K08852; EC 2.7.11.1, 3.1.26.-]
  ern1 (106918763): serine/threonine-protein kinase/endoribonuclease IRE2 [K08852; EC 2.7.11.1, 3.1.26.-]
  eif2ak3 (106904321): eukaryotic translation initiation factor 2-alpha kinase 3 [K08860; EC 2.7.11.1]
  map1lc3a (106909201): microtubule-associated proteins 1A/1B light chain 3A [K10435]
  map1lc3c (106922974): microtubule-associated proteins 1A/1B light chain 3C [K10435]
  map1lc3b (106923694): microtubule-associated proteins 1A/1B light chain 3B [K10435]
  map1lc3cl (106930404): microtubule-associated protein 1 light chain [K10435]
  birc6 (106927841): baculoviral IAP repeat-containing protein 6 isoform X1 [K10586; EC 2.3.2.23]
  hmgb1a (106915538): high mobility group-T protein-like [K10802]
  hmgb1b (106921061): high mobility group protein B1-like [K10802]
  106912980: endophilin-B1-like [K11248]
  sh3glb1a (106927394): endophilin-B1-like [K11248]
  tank (106909756): TRAF family member-associated NF-kappa-B activator [K12650]
  sqstm1 (106922883): sequestosome-1 [K14381]
  106912535: BCL2/adenovirus E1B 19 kDa protein-interacting protein 3-like [K15464]
  bnip4 (106914138): BCL2/adenovirus E1B 19 kDa protein-interacting protein 3 [K15464]
  106904791: insulin receptor substrate 1 [K16172]
  106934130: insulin receptor substrate 1 [K16172]
  akt1s1 (106921176): proline-rich AKT1 substrate 1 [K16184]
  rraga (106923640): Ras-related GTP-binding protein A/B [K16185]
  106908914: Ras-related GTP-binding protein C/D [K16186]
  rragca (106917969): Ras-related GTP-binding protein C/D [K16186]
  eif2ak4 (106915025): eukaryotic translation initiation factor 2-alpha kinase 4 [K16196; EC 2.7.11.1]
  rb1cc1 (106930612): RB1-inducible coiled-coil protein 1 [K17589]
  106914181: zinc finger FYVE domain-containing protein 1-like [K17603]
  igbp1 (106911853): immunoglobulin-binding protein 1 [K17606]
  atg10 (106909439): ubiquitin-like-conjugating enzyme ATG10 isoform X1 [K17888]
  atg14 (106911828): beclin 1-associated autophagy-related key regulator [K17889]
  atg16l1 (106914296): autophagy-related protein 16-1 [K17890]
  atg2b (106905305): autophagy-related protein 2 [K17906]
  atg2a (106930103): autophagy-related protein 2 [K17906]
  atg9b (106905866): autophagy-related protein 9 [K17907]
  atg9a (106925420): autophagy-related protein 9 [K17907]
  wipi1 (106905796): autophagy-related protein 18 [K17908]
  wipi2 (106928000): autophagy-related protein 18 [K17908]
  wipi1 (106932916): autophagy-related protein 18 [K17908]
  ambra1b (106921946): activating molecule in BECN1-regulated autophagy protein 1 [K17985]
  nbr1a (106933895): next to BRCA1 gene 1 protein [K17987]
  prkcq (106917103): protein kinase C theta type [K18052; EC 2.7.11.13]
  mtmr3 (106906975): myotubularin-related protein 3 isoform X1 [K18082; EC 3.1.3.48, 3.1.3.64, 3.1.3.95]
  mtmr4 (106918954): myotubularin-related protein 4 isoform X1 [K18082; EC 3.1.3.48, 3.1.3.64, 3.1.3.95]
  mtmr14 (106929319): myotubularin-related protein 14 isoform X1 [K18086; EC 3.1.3.64, 3.1.3.95]
  rubcn (106932500): run domain Beclin-1 interacting and cysteine-rich containing protein [K19330]
  atg101 (106903716): autophagy-related protein 101 [K19730]
  optn (106907827): optineurin [K19946]
  vps11 (106911200): vacuolar protein sorting-associated protein 11 homolog [K20179]
  vps16 (106928012): vacuolar protein sorting-associated protein 16 homolog [K20180]
  vps18 (106923215): vacuolar protein sorting-associated protein 18 homolog [K20181]
  vps33a (106921234): vacuolar protein sorting-associated protein 33A [K20182]
  vps39 (106919000): vam6/Vps39-like protein [K20183]
  vps41 (106916075): vacuolar protein sorting-associated protein 41 homolog isoform X1 [K20184]
  106905589: DEP domain-containing mTOR-interacting protein [K20402]
  deptor (106933440): DEP domain-containing mTOR-interacting protein [K20402]
  atg16l2 (106929764): autophagy-related protein 16-2 [K20868]
  supt20h (106915930): transcription factor SPT20 homolog isoform X1 [K21245]
  nrbf2b (106910262): nuclear receptor-binding factor 2 [K21246]
  tp53inp2b (106918352): tumor protein p53-inducible nuclear protein 2 [K21247]
  uvrag (106926392): UV radiation resistance-associated gene protein [K21249]
  tax1bp1a (106915397): Tax1-binding protein 1 [K21347]
  tax1bp1b (106922196): Tax1-binding protein 1 [K21347]
  calcoco2 (106915970): calcium-binding and coiled-coil domain-containing protein 2 [K21348]
  ulk1b (106918299): serine/threonine-protein kinase ULK1 isoform X1 [K21357; EC 2.7.11.1]
  ulk1a (106932070): serine/threonine-protein kinase ULK1-like isoform X1 [K21357; EC 2.7.11.1]
  wdfy3 (106931733): WD repeat and FYVE domain-containing protein 3 [K22262]
  wdr45b (106907175): WD repeat-containing protein 45 [K22991]
  wdr45 (106922486): WD repeat-containing protein 45 [K22991]
  plekhm1 (106921396): pleckstrin homology domain-containing family M member 1 [K23282]
  c9orf72 (106923931): guanine nucleotide exchange protein C9orf72 [K23609]
  wdr41 (106916222): WD repeat-containing protein 41 [K23610]
  wdr41 (106928740): WD repeat-containing protein 41 [K23610]
  smcr8b (106908074): guanine nucleotide exchange protein SMCR8 [K23611]
  smcr8a (106933459): guanine nucleotide exchange protein SMCR8 [K23611]
  epg5 (106920924): ectopic P granules protein 5 [K23883]
  gorasp1a (106926951): Golgi reassembly-stacking protein 1 [K26797]
